Organism: Elsinoe batatas. Proteins placed by automatic annotation (unreviewed entries).

Member: UDP-N-acetylglucosamine--dolichyl-phosphate N-acetylglucosaminephosphotransferase (EC 2.7.8.15). Genes: KVT40_001098 (A0A8K0LGZ0)
  a di-trans,poly-cis-dolichyl phosphate + UDP-N-acetyl-alpha-D-glucosamine = an N-acetyl-alpha-D-glucosaminyl-diphospho-di-trans,poly-cis-dolichol + UMP [RHEA:13289]
Member: dolichyldiphosphatase (EC 3.6.1.43). Genes: KVT40_006347 (A0A8K0KXH5)
  a di-trans,poly-cis-dolichyl diphosphate + H2O = a di-trans,poly-cis-dolichyl phosphate + phosphate + H(+) [RHEA:14385]
Member: dolichyl-phosphate-mannose--protein mannosyltransferase (EC 2.4.1.109). Genes: KVT40_008981 (A0A8K0KVE8)
  a di-trans,poly-cis-dolichyl beta-D-mannosyl phosphate + L-seryl-[protein] = 3-O-(alpha-D-mannosyl)-L-seryl-[protein] + a di-trans,poly-cis-dolichyl phosphate + H(+) [RHEA:17377]
  a di-trans,poly-cis-dolichyl beta-D-mannosyl phosphate + L-threonyl-[protein] = 3-O-(alpha-D-mannosyl)-L-threonyl-[protein] + a di-trans,poly-cis-dolichyl phosphate + H(+) [RHEA:53396]
Member: dolichyl-phosphate beta-D-mannosyltransferase (EC 2.4.1.83). Genes: KVT40_001278 (A0A8K0LHB6)
  a di-trans,poly-cis-dolichyl phosphate + GDP-alpha-D-mannose = a di-trans,poly-cis-dolichyl beta-D-mannosyl phosphate + GDP [RHEA:21184]
Member: dolichyl-diphosphooligosaccharide--protein glycotransferase (EC 2.4.99.18). Genes: KVT40_005468 (A0A8K0L1K9)
  a di-trans,poly-cis-dolichyl diphosphooligosaccharide + L-asparaginyl-[protein] = N(4)-(oligosaccharide-(1->4)-N-acetyl-beta-D-glucosaminyl-(1->4)-N-acetyl-beta-D-glucosaminyl)-L-asparaginyl-[protein] + a di-trans,poly-cis-dolichyl diphosphate + H(+) [RHEA:22980]
Member: GDP-Man:Man1GlcNAc2-PP-dolichol alpha-1,3-mannosyltransferase (EC 2.4.1.132); GDP-Man:Man2GlcNAc2-PP-dolichol alpha-1,6-mannosyltransferase (EC 2.4.1.257). Genes: KVT40_003552 (A0A8K0L0Y2)
  a beta-D-Man-(1->4)-beta-D-GlcNAc-(1->4)-alpha-D-GlcNAc-diphospho-di-trans,poly-cis-dolichol + GDP-alpha-D-mannose = an alpha-D-Man-(1->3)-beta-D-Man-(1->4)-beta-D-GlcNAc-(1->4)-alpha-D-GlcNAc-diphospho-di-trans,poly-cis-dolichol + GDP + H(+) [RHEA:29515]
  an alpha-D-Man-(1->3)-beta-D-Man-(1->4)-beta-D-GlcNAc-(1->4)-alpha-D-GlcNAc-diphospho-di-trans,poly-cis-dolichol + GDP-alpha-D-mannose = an alpha-D-Man-(1->3)-[alpha-D-Man-(1->6)]-beta-D-Man-(1->4)-beta-D-GlcNAc-(1->4)-alpha-D-GlcNAc-diphospho-di-trans,poly-cis-dolichol + GDP + H(+) [RHEA:29519]
Member: GDP-Man:Man3GlcNAc2-PP-dolichol alpha-1,2-mannosyltransferase (EC 2.4.1.131). Genes: KVT40_009271 (A0A8K0KT23)
  an alpha-D-Man-(1->3)-[alpha-D-Man-(1->6)]-beta-D-Man-(1->4)-beta-D-GlcNAc-(1->4)-alpha-D-GlcNAc-diphospho-di-trans,poly-cis-dolichol + 2 GDP-alpha-D-mannose = an alpha-D-Man-(1->2)-alpha-D-Man-(1->2)-alpha-D-Man-(1->3)-[alpha-D-Man-(1->6)]-beta-D-Man-(1->4)-beta-D-GlcNAc-(1->4)-alpha-D-GlcNAc-diphospho-di-trans,poly-cis-dolichol + 2 GDP + 2 H(+) [RHEA:29523]
Member: dolichyl-P-Man:Man5GlcNAc2-PP-dolichol alpha-1,3-mannosyltransferase (EC 2.4.1.258). Genes: KVT40_003688 (A0A8K0L2N1)
  an alpha-D-Man-(1->2)-alpha-D-Man-(1->2)-alpha-D-Man-(1->3)-[alpha-D-Man-(1->6)]-beta-D-Man-(1->4)-beta-D-GlcNAc-(1->4)-alpha-D-GlcNAc-diphospho-di-trans,poly-cis-dolichol + a di-trans,poly-cis-dolichyl beta-D-mannosyl phosphate = an alpha-D-Man-(1->2)-alpha-D-Man-(1->2)-alpha-D-Man-(1->3)-[alpha-D-Man-(1->3)-alpha-D-Man-(1->6)]-beta-D-Man-(1->4)-beta-D-GlcNAc-(1->4)-alpha-D-GlcNAc-diphospho-di-trans,poly-cis-dolichol + a di-trans,poly-cis-dolichyl phosphate + H(+) [RHEA:29527]
Member: dolichyl-P-Man:Man7GlcNAc2-PP-dolichol alpha-1,6-mannosyltransferase (EC 2.4.1.260). Genes: KVT40_008170 (A0A8K0KSU0)
  an alpha-D-Man-(1->2)-alpha-D-Man-(1->2)-alpha-D-Man-(1->3)-[alpha-D-Man-(1->2)-alpha-D-Man-(1->3)-alpha-D-Man-(1->6)]-beta-D-Man-(1->4)-beta-D-GlcNAc-(1->4)-alpha-D-GlcNAc-diphospho-di-trans,poly-cis-dolichol + a di-trans,poly-cis-dolichyl beta-D-mannosyl phosphate = an alpha-D-Man-(1->2)-alpha-D-Man-(1->2)-alpha-D-Man-(1->3)-[alpha-D-Man-(1->2)-alpha-D-Man-(1->3)-[alpha-D-Man-(1->6)]-alpha-D-Man-(1->6)]-beta-D-Man-(1->4)-beta-D-GlcNAc-(1->4)-alpha-D-GlcNAc-diphospho-di-trans,poly-cis-dolichol + a di-trans,poly-cis-dolichyl phosphate + H(+) [RHEA:29535]
Member: dolichyl-P-Glc:Glc2Man9GlcNAc2-PP-dolichol alpha-1,2-glucosyltransferase (EC 2.4.1.256). Genes: KVT40_007452 (A0A8K0KYT1)
  an alpha-D-Glc-(1->3)-alpha-D-Glc-(1->3)-alpha-D-Man-(1->2)-alpha-D-Man-(1->2)-alpha-D-Man-(1->3)-[alpha-D-Man-(1->2)-alpha-D-Man-(1->3)-[alpha-D-Man-(1->2)-alpha-D-Man-(1->6)]-alpha-D-Man-(1->6)]-beta-D-Man-(1->4)-beta-D-GlcNAc-(1->4)-alpha-D-GlcNAc-diphospho-di-trans,poly-cis-dolichol + a di-trans,poly-cis-dolichyl beta-D-glucosyl phosphate = a alpha-D-Glc-(1->2)-alpha-D-Glc-(1->3)-alpha-D-Glc-(1->3)-alpha-D-Man-(1->2)-alpha-D-Man-(1->2)-alpha-D-Man-(1->3)-[alpha-D-Man-(1->2)-alpha-D-Man-(1->3)-[alpha-D-Man-(1->2)-alpha-D-Man-(1->6)]-alpha-D-Man-(1->6)]-beta-D-Man-(1->4)-beta-D-GlcNAc-(1->4)-alpha-D-GlcNAc-diphospho-di-trans,poly-cis-dolichol + a di-trans,poly-cis-dolichyl phosphate + H(+) [RHEA:29543]
Member: dolichyl-P-Glc:Glc1Man9GlcNAc2-PP-dolichol alpha-1,3-glucosyltransferase (EC 2.4.1.265). Genes: KVT40_003457 (A0A8K0L5Z9)
  an alpha-D-Glc-(1->3)-alpha-D-Man-(1->2)-alpha-D-Man-(1->2)-alpha-D-Man-(1->3)-[alpha-D-Man-(1->2)-alpha-D-Man-(1->3)-[alpha-D-Man-(1->2)-alpha-D-Man-(1->6)]-alpha-D-Man-(1->6)]-beta-D-Man-(1->4)-beta-D-GlcNAc-(1->4)-alpha-D-GlcNAc-diphospho-di-trans,poly-cis-dolichol + a di-trans,poly-cis-dolichyl beta-D-glucosyl phosphate = an alpha-D-Glc-(1->3)-alpha-D-Glc-(1->3)-alpha-D-Man-(1->2)-alpha-D-Man-(1->2)-alpha-D-Man-(1->3)-[alpha-D-Man-(1->2)-alpha-D-Man-(1->3)-[alpha-D-Man-(1->2)-alpha-D-Man-(1->6)]-alpha-D-Man-(1->6)]-beta-D-Man-(1->4)-beta-D-GlcNAc-(1->4)-alpha-D-GlcNAc-diphospho-di-trans,poly-cis-dolichol + a di-trans,poly-cis-dolichyl phosphate + H(+) [RHEA:31307]
Member: ditrans,polycis-polyprenyl diphosphate synthase [(2E,6E)-farnesyl diphosphate specific] (EC 2.5.1.87). Genes: KVT40_008951 (A0A8K0KVC6)
  n isopentenyl diphosphate + (2E,6E)-farnesyl diphosphate = a di-trans,poly-cis-polyprenyl diphosphate + n diphosphate [RHEA:53008]
Member: dolichyl-phosphate-mannose--protein mannosyltransferase (EC 2.4.1.109). Genes: KVT40_006841 (A0A8K0L081), KVT40_005744 (A0A8K0L1P6)
  a di-trans,poly-cis-dolichyl beta-D-mannosyl phosphate + L-threonyl-[protein] = 3-O-(alpha-D-mannosyl)-L-threonyl-[protein] + a di-trans,poly-cis-dolichyl phosphate + H(+) [RHEA:53396]
  a di-trans,poly-cis-dolichyl beta-D-mannosyl phosphate + L-seryl-[protein] = 3-O-(alpha-D-mannosyl)-L-seryl-[protein] + a di-trans,poly-cis-dolichyl phosphate + H(+) [RHEA:17377]
Member: mannosyl-oligosaccharide 1,2-alpha-mannosidase (EC 3.2.1.113). Genes: KVT40_009073 (A0A8K0KVL9)
  N(4)-(alpha-D-Man-(1->2)-alpha-D-Man-(1->2)-alpha-D-Man-(1->3)-[alpha-D-Man-(1->2)-alpha-D-Man-(1->3)-[alpha-D-Man-(1->2)-alpha-D-Man-(1->6)]-alpha-D-Man-(1->6)]-beta-D-Man-(1->4)-beta-D-GlcNAc-(1->4)-beta-D-GlcNAc)-L-asparaginyl-[protein] (N-glucan mannose isomer 9A1,2,3B1,2,3) + 4 H2O = N(4)-(alpha-D-Man-(1->3)-[alpha-D-Man-(1->3)-[alpha-D-Man-(1->6)]-alpha-D-Man-(1->6)]-beta-D-Man-(1->4)-beta-D-GlcNAc-(1->4)-beta-D-GlcNAc)-L-asparaginyl-[protein] (N-glucan mannose isomer 5A1,2) + 4 beta-D-mannose [RHEA:56008]
  N(4)-(alpha-D-Man-(1->2)-alpha-D-Man-(1->2)-alpha-D-Man-(1->3)-[alpha-D-Man-(1->3)-[alpha-D-Man-(1->2)-alpha-D-Man-(1->6)]-alpha-D-Man-(1->6)]-beta-D-Man-(1->4)-beta-D-GlcNAc-(1->4)-beta-D-GlcNAc)-L-asparaginyl-[protein] (N-glucan mannose isomer 8A1,2,3B1,3) + 3 H2O = N(4)-(alpha-D-Man-(1->3)-[alpha-D-Man-(1->3)-[alpha-D-Man-(1->6)]-alpha-D-Man-(1->6)]-beta-D-Man-(1->4)-beta-D-GlcNAc-(1->4)-beta-D-GlcNAc)-L-asparaginyl-[protein] (N-glucan mannose isomer 5A1,2) + 3 beta-D-mannose [RHEA:56028]
Member: mannosyl-oligosaccharide 1,2-alpha-mannosidase (EC 3.2.1.113). Genes: KVT40_005734 (A0A8K0PIM4)
  N(4)-(alpha-D-Man-(1->2)-alpha-D-Man-(1->2)-alpha-D-Man-(1->3)-[alpha-D-Man-(1->3)-[alpha-D-Man-(1->2)-alpha-D-Man-(1->6)]-alpha-D-Man-(1->6)]-beta-D-Man-(1->4)-beta-D-GlcNAc-(1->4)-beta-D-GlcNAc)-L-asparaginyl-[protein] (N-glucan mannose isomer 8A1,2,3B1,3) + 3 H2O = N(4)-(alpha-D-Man-(1->3)-[alpha-D-Man-(1->3)-[alpha-D-Man-(1->6)]-alpha-D-Man-(1->6)]-beta-D-Man-(1->4)-beta-D-GlcNAc-(1->4)-beta-D-GlcNAc)-L-asparaginyl-[protein] (N-glucan mannose isomer 5A1,2) + 3 beta-D-mannose [RHEA:56028]
  N(4)-(alpha-D-Man-(1->2)-alpha-D-Man-(1->2)-alpha-D-Man-(1->3)-[alpha-D-Man-(1->2)-alpha-D-Man-(1->3)-[alpha-D-Man-(1->2)-alpha-D-Man-(1->6)]-alpha-D-Man-(1->6)]-beta-D-Man-(1->4)-beta-D-GlcNAc-(1->4)-beta-D-GlcNAc)-L-asparaginyl-[protein] (N-glucan mannose isomer 9A1,2,3B1,2,3) + 4 H2O = N(4)-(alpha-D-Man-(1->3)-[alpha-D-Man-(1->3)-[alpha-D-Man-(1->6)]-alpha-D-Man-(1->6)]-beta-D-Man-(1->4)-beta-D-GlcNAc-(1->4)-beta-D-GlcNAc)-L-asparaginyl-[protein] (N-glucan mannose isomer 5A1,2) + 4 beta-D-mannose [RHEA:56008]
Member: polyprenal reductase (EC 1.3.1.94). Genes: KVT40_006775 (A0A8K0KW47)
  a di-trans,poly-cis-dolichal + NADP(+) = a di-trans,poly-cis-polyprenal + NADPH + H(+) [RHEA:80727]
Other members. Genes: KVT40_008320 (A0A8K0KT33), KVT40_007016 (A0A8K0KXW3), KVT40_004593 (A0A8K0L1D2), KVT40_005564 (A0A8K0L1D9), KVT40_006674 (A0A8K0L343), KVT40_002507 (A0A8K0L3V0), KVT40_003105 (A0A8K0L5F6), KVT40_000389 (A0A8K0L7N9), KVT40_003065 (A0A8K0L826), KVT40_009143 (A0A8K0PD25), KVT40_005128 (A0A8K0PD42), KVT40_006337 (A0A8K0PDP7), KVT40_001515 (A0A8K0PHC9), KVT40_002514 (A0A8K0PKB0)

Pathway: protein glycosylation (protein modification) in Elsinoe batatas.
